One subsystem of AGORA2 Arcobacter butzleri ED 1, a genome-scale metabolic model of Arcobacter butzleri ED 1, version 2.01: 15 reactions and 18 genes.

1. aconitase (half-reaction A, Citrate hydro-lyase), EC 4.2.1.3
   Citrate <-> cis-Aconitate + H2O  (cytosol)
   Genes: ABED_RS06830 or (unknown gene and ABED_RS06830)

2. aconitase (half-reaction B, Isocitrate hydro-lyase), EC 4.2.1.3
   cis-Aconitate + H2O <-> Isocitrate  (cytosol)
   Genes: ABED_RS06830 or (ABED_RS06830 and unknown gene)

3. Isocitrate Dehydrogenase (NADP), EC 1.1.1.42
   Isocitrate + NADP+ -> 2-Oxoglutarate + CO2 + NADPH  (cytosol)
   Genes: 944546.4.1233_10.peg or 944546.4.1233_10.peg

4. 2-oxoglutarate synthase (rev), EC 1.2.7.3
   CO2 + Reduced ferredoxin + Succinyl-CoA <-> 2-Oxoglutarate + CoA + Oxidized ferredoxin + H+  (cytosol)
   Genes: 944546.4.782_16.peg or 944546.4.783_14.peg or 944546.4.785_17.peg

5. Oxaloacetate synthase, reversible, EC 2.3.3.1, 2.3.3.3, 4.1.3.7
   Citrate + CoA + H+ <-> Acetyl-CoA + H2O + Oxaloacetate  (cytosol)
   Genes: 944546.4.296.peg

6. Malate Dehydrogenase, EC 1.1.1.299, 1.1.1.37
   L-malate + NAD+ <-> H+ + NADH + Oxaloacetate  (cytosol)
   Genes: 944546.4.1234_38.peg

7. ITP oxaloacetate carboxy lyase adding ITP phosphoenolpyruvate forming, irreversible
   ITP(3-) + Oxaloacetate -> CO2 + IDP(3-) + Phosphoenolpyruvate  (cytosol)
   Genes: WP_014469451.1 or ABED_RS10275

8. phosphoenolpyruvate carboxykinase, EC 4.1.1.49
   ATP + Oxaloacetate -> ADP + CO2 + Phosphoenolpyruvate  (cytosol)
   Genes: 944546.4.1155_20.peg

9. succinate dehyrdogenase, EC 1.3.99.1
   FADH2 + Ubiquinone-8 <-> FAD + Ubiquinol-8  (cytosol)
   Genes: ABED_RS01455 and ABED_RS01450

10. fumarate reductase, EC 1.3.99.1
   Fumarate + Ubiquinol-8 -> Ubiquinone-8 + Succinate  (cytosol)

11. succinate dehydrogenase
   FAD + Succinate -> FADH2 + Fumarate  (cytosol)
   Genes: (ABED_RS01455 and ABED_RS01450 and unknown gene) or WP_014468111.1

12. Fumarase, EC 4.2.1.2
   Fumarate + H2O <-> L-malate  (cytosol)
   Genes: 944546.4.1746_34.peg or 944546.4.675_36.peg

13. (S)-Malate:FAD oxidoreductase, irreversible
   FAD + L-malate -> FADH2 + Oxaloacetate  (cytosol)
   Genes: WP_012012316.1 or ABED_RS02505

14. succinate dehydrogenase (irreversible), EC 1.3.5.2
   Ubiquinone-8 + Succinate -> Fumarate + Ubiquinol-8  (cytosol)
   Genes: 944546.4.286_27.peg

15. succinate dehydrogenase (irreversible) (menaquinone8)
   Menaquinone 8 + Succinate -> Fumarate + Menaquinol 8  (cytosol)
   Genes: 944546.4.286_27.peg

Genes: ABED_RS06830, 944546.4.1746_34.peg, 944546.4.675_36.peg, 944546.4.1233_10.peg, WP_012012316.1, ABED_RS02505, 944546.4.1234_38.peg, WP_014469451.1, ABED_RS10275, 944546.4.296.peg, 944546.4.782_16.peg, 944546.4.783_14.peg, 944546.4.785_17.peg, 944546.4.1155_20.peg, ABED_RS01455, ABED_RS01450, WP_014468111.1, 944546.4.286_27.peg

Subsystem: Citric acid cycle